Vitamins and Cofactor Biosynthesis in Octadecabacter arcticus 238
Subsystem of EMBL GEMs Octadecabacter arcticus 238, a genome-scale metabolic model of Octadecabacter arcticus 238. It holds 3 reactions and 3 genes.
The model file names no subsystems; reactions are grouped by the subsystem or pathway that their identifiers have in BiGG, VMH, KEGG or MetaCyc, so a group may be only a fragment of its pathway.

reaction | equation | compartment | EC | gene rule | PMID
Acyl Carrier Protein Synthase | CoA + H2O -> 2 H+ + Pantetheine 4'-phosphate + Adenosine 3',5'-bisphosphate | cytosol | 3.6.1.- | WP_015497273.1 | -
Oxygen Independent coproporphyrinogen-III oxidase | 2 S-Adenosyl-L-methionine + Coproporphyrinogen III + 2 NADPH + 2 Ferredoxin (oxidized form 4:2) -> 2 CO2 + 2 5'-Deoxyadenosine + 2 H+ + 2 L-Methionine + 2 NADP+ + Protoporphyrinogen IX + 2 Ferredoxin (reduced form 4:2) | cytosol | - | WP_015497260.1 | -
Phosphopantothenate-cysteine ligase | D-4'-Phosphopantothenate + CTP + L-Cysteine -> N-((R)-4-Phosphopantothenoyl)-L-cysteine + CDP + H+ + Phosphate | cytosol | 6.3.2.5 | WP_015493958.1 | -